peptidoglycan maturation (meso-diaminopimelate containing) in Hypericibacter adhaerens
Subsystem of Hypericibacter-adhaerens (paromita98/RECONSTRUCTION-OF-GENOME-SCALE-METABOLIC-MODEL), a genome-scale metabolic model of Hypericibacter adhaerens. It holds 5 reactions and 2 genes.

reaction | equation | compartment | EC | gene rule | PMID
rxn08892_c0: murein D,D-carboxypeptidase (murein5p5p) (periplasm) | H2O + two linked disacharide pentapeptide murein units (uncrosslinked, middle of chain) ⇌ D-Alanine + two linked disacharide pentapeptide and tetrapeptide murein units (uncrosslinked, middle of chain) | cytosol | 3.4.16.4 | NZ_CP042582_1_1384884_1386716 or NZ_CP042582_1_1624391_1626535 | -
rxn08890_c0: murein D,D-carboxypeptidase (murein5px4p) (periplasm) | D-Alanine + two disacharide linked murein units, tetrapeptide corsslinked tetrapeptide (A2pm->D-ala) (middle of chain) → H2O + two disacharide linked murein units, pentapeptide crosslinked tetrapeptide (A2pm->D-ala) (middle of chain) | cytosol | 3.4.16.4 | NZ_CP042582_1_1384884_1386716 or NZ_CP042582_1_1624391_1626535 | -
rxn08891_c0: murein D,D-carboxypeptidase (murein5px4px4p) (periplasm) | D-Alanine + three disacharide linked murein units (tetrapeptide crosslinked tetrapeptide (A2pm->D-ala) & tetrapeptide corsslinked tetrapeptide (A2pm->D-ala)) (middle of chain) → H2O + three disacharide linked murein units (pentapeptide crosslinked tetrapeptide (A2pm->D-ala) tetrapeptide corsslinked tetrapeptide (A2pm->D-ala)) (middle of chain) | cytosol | 3.4.16.4 | NZ_CP042582_1_1384884_1386716 or NZ_CP042582_1_1624391_1626535 | -
rxn08893_c0: murein D,D-carboxypeptidase (murein5p4p) (periplasm) | H2O + two linked disacharide pentapeptide and tetrapeptide murein units (uncrosslinked, middle of chain) ⇌ D-Alanine + two linked disacharide tetrapeptide murein units (uncrosslinked, middle of chain) | cytosol | 3.4.16.4 | NZ_CP042582_1_1384884_1386716 or NZ_CP042582_1_1624391_1626535 | -
rxn08894_c0: murein D,D-carboxypeptidase (murein5p3p) (periplasm) | H2O + two linked disacharide pentapeptide and tripeptide murein units (uncrosslinked, middle of chain) ⇌ D-Alanine + two linked disacharide tetrapeptide and tripeptide murein units (uncrosslinked, middle of chain) | cytosol | 3.4.16.4 | NZ_CP042582_1_1384884_1386716 or NZ_CP042582_1_1624391_1626535 | -